A KEGG organism pathway
Organism: Brachybacterium avium (Prokaryotes > Bacteria > Actinomycetota > Brachybacterium)
Genes are placed on KEGG's reference pathway by orthology. The organism may not use every step.
Only part of this genome's gene assignments is listed here.

## Reactions
UDP-glucose => UDP-6-sulfoquinovose. UDP-glucose + Sulfite <=> UDP-6-sulfoquinovose + H2O (R05775, EC 3.13.1.1). Catalysed by UDP-sulfoquinovose synthase: CFK39_05900.
sn-Glycerol 3-phosphate => Glycerol. sn-Glycerol 3-phosphate + H2O <=> Glycerol + Orthophosphate (R00841, EC 3.1.3.21). Catalysed by glycerol-1-phosphatase: CFK39_14715.
Glycerone => Glycerone phosphate. Phosphoenolpyruvate + Glycerone <=> Pyruvate + Glycerone phosphate (R01012, EC 2.7.1.121). Catalysed by phosphoenolpyruvate---glycerone phosphotransferase subunit DhaK: CFK39_08850; phosphoenolpyruvate---glycerone phosphotransferase subunit DhaL: dhaL (CFK39_08855).

This pathway is Glycerolipid metabolism - Brachybacterium avium.
KEGG pathway brv00561
Class: Metabolism > Lipid metabolism
